One subsystem of 293424.17 (emmamglass/bacterialvaginosis_interactions), a genome-scale metabolic model of uncultured Gardnerella sp.: 68 reactions.
The model file names no subsystems; reactions are grouped by the subsystem or pathway that their identifiers have in BiGG, VMH, KEGG or MetaCyc, so a group may be only a fragment of its pathway.

1. LalaDgluMdapDala (pentapeptide) transport via diffusion (extracellular to periplasm)
   L-alanine-D-glutamate-meso-2,6-diaminoheptanedioate-D-alanine [extracellular] <=> L-alanine-D-glutamate-meso-2,6-diaminoheptanedioate-D-alanine [cytosol]

2. Dihydropteroate mitochondrial transport via diffusion
   Dihydropteroate [extracellular] <=> Dihydropteroate [cytosol]

3. Thiamine Diphosphate Transport (Plastidial Membrane)
   TPP [extracellular] <=> TPP [cytosol]

4. 5,10-Methylenetetrahydrofolate transport, diffusion, mitochondrial
   5-10-Methylenetetrahydrofolate [extracellular] <=> 5-10-Methylenetetrahydrofolate [cytosol]

5. D-alanyl-D-alanine (DalaDala) transport via diffusion (extracellular to periplasm)
   Ala-Ala [extracellular] <=> Ala-Ala [cytosol]

6. farnesyl diphosphate transport (mitochondrial)
   Farnesyldiphosphate [extracellular] <=> Farnesyldiphosphate [cytosol]

7. Dipeptide transport (ala-leu)
   L-ala-L-leu [extracellular] <=> L-ala-L-leu [cytosol]

8. 3-Oxalomalate transport via proton symport
   3-Oxalomalate [extracellular] + 3 H+ [extracellular] <=> 3 H+ [cytosol] + 3-Oxalomalate [cytosol]

9. -
   Malonyl-CoA [extracellular] <=> Malonyl-CoA [cytosol]

10. Co(III) Reductase: S. oneidensis
   methymenaquinol 7 [extracellular] + 2 Co3+ [extracellular] <=> methylmenaquinone 7 [cytosol] + 2 H+ [cytosol] + 2 Co2+ [cytosol]

11. cobalt (Co+2) transport via diffusion (extracellular to periplasm)
   Co2+ [extracellular] <=> Co2+ [cytosol]

12. Fe (III) Reductase (methylmenaquinone 7: 2H per 2 e-)
   2 fe3 [extracellular] + methymenaquinol 7 [extracellular] <=> 2 H+ [cytosol] + 2 Fe2+ [cytosol] + methylmenaquinone 7 [cytosol]

13. Tetrathionate Reductase
   Tetrathionate [extracellular] + methymenaquinol 7 [extracellular] <=> 2 H2S2O3 [cytosol] + methylmenaquinone 7 [cytosol]

14. Trithionate Reductase
   Trithionate [extracellular] + Ubiquinol-8 [extracellular] <=> Ubiquinone-8 [cytosol] + Sulfite [cytosol] + H2S2O3 [cytosol]

15. sulfate transport exchange via proton symport
   Sulfite [extracellular] + H+ [extracellular] <=> H+ [cytosol] + Sulfite [cytosol]

16. Sulfite Reductase (methylmenaquinone)
   Sulfite [extracellular] + 3 methymenaquinol 7 [extracellular] <=> 3 H2O [cytosol] + H2S [cytosol] + 3 methylmenaquinone 7 [cytosol]

17. UDP-N-acetyl-D-glucosamine transport via diffusion (extracellular to periplasm)
   UDP-N-acetylglucosamine [extracellular] <=> UDP-N-acetylglucosamine [cytosol]

18. Chloride/Proton Antiport
   2 Cl- [extracellular] + H+ [extracellular] <=> H+ [cytosol] + 2 Cl- [cytosol]

19. TRANS-RXN0-479.cp
   Selenite [extracellular] + H2O [extracellular] + ATP [cytosol] <=> ADP [cytosol] + Phosphate [cytosol] + H+ [cytosol] + Selenite [cytosol]

20. all-trans-Octaprenyl diphosphate
   Farnesylfarnesylgeraniol [extracellular] <=> Farnesylfarnesylgeraniol [cytosol]

21. Dipeptide transport (ala-his)
   L-ala-L-his [extracellular] <=> L-ala-L-his [cytosol]

22. 3-methyl-2-oxobutanoate transport, diffusion, mitochondrial
   3-Methyl-2-oxobutanoate [extracellular] <=> 3-Methyl-2-oxobutanoate [cytosol]

23. Transport of dethiobiotin, mitochondrial
   Dethiobiotin [extracellular] <=> Dethiobiotin [cytosol]

24. sphinganine 1-phosphate transport
   Sphinganine 1-phosphate [extracellular] <=> Sphinganine 1-phosphate [cytosol]

25. 3.6.3.1-RXN
   H2O [extracellular] + ATP [cytosol] + Farnesylfarnesylgeraniol [extracellular] => ADP [cytosol] + Phosphate [cytosol] + H+ [cytosol] + Farnesylfarnesylgeraniol [cytosol]

26. Fructoselysine transport via proton symport (periplasm)
   fructoselysine [extracellular] + H+ [extracellular] <=> fructoselysine [cytosol] + H+ [cytosol]

27. calcium transport in/out via proton antiporter, EC 2.A.19.-.-
   Ca2+ [extracellular] + H+ [extracellular] <=> Ca2+ [cytosol] + H+ [cytosol]

28. Quinolinate reversible mitochondrial transport
   Quinolinate [extracellular] <=> Quinolinate [cytosol]

29. Acyl-[acyl-carrier-protein] transporter, mitochondrial
   Acetyl-ACP [extracellular] <=> Acetyl-ACP [cytosol]

30. hydroxymethyldihydropterin transport
   6-hydroxymethyl dihydropterin [extracellular] <=> 6-hydroxymethyl dihydropterin [cytosol]

31. manganese transport in via proton symport, EC 2.A.55.-.-
   Mn2+ [extracellular] + H+ [extracellular] <=> Mn2+ [cytosol] + H+ [cytosol]

32. TRANS-RXN0-480.cp
   Selenocysteine [extracellular] <=> Selenocysteine [cytosol]

33. magnesium transport in/out via permease (no H+), EC 1.A.35.-.-
   Mg [extracellular] <=> Mg [cytosol]

34. fatty acid peroxisomal transport
   tetracosanoate [extracellular] <=> tetracosanoate [cytosol]

35. sulfate transport via sodium symport
   Sulfate [extracellular] + 2 Na+ [extracellular] <=> Sulfate [cytosol] + 2 Na+ [cytosol]

36. Intracellular_FADH2_transport
   FADH2 [extracellular] <=> FADH2 [cytosol]

37. Nitrite Transport In Via Proton Symport, Reversible
   Nitrite [extracellular] + H+ [extracellular] <=> H+ [cytosol] + Nitrite [cytosol]

38. ATP phosphohydrolase (disaccharide-importing), EC 3.6.3.18
   Cellotetraose [extracellular] + H2O [extracellular] + ATP [cytosol] => ADP [cytosol] + Phosphate [cytosol] + H+ [cytosol] + Cellotetraose [cytosol]

39. JM_Cre_733
   Citrate [extracellular] + Oxaloacetate [extracellular] + H+ [extracellular] <=> Oxaloacetate [cytosol] + H+ [cytosol] + Citrate [cytosol]

40. Dicarboxylate/tricarboxylate carrier (oaa:cit)
   Oxaloacetate [extracellular] + Citrate [extracellular] <=> Oxaloacetate [cytosol] + Citrate [cytosol]

41. Dipeptide transport (met-ala)
   L-met-L-ala [extracellular] <=> L-met-L-ala [cytosol]

42. dAMP transport via diffusion (extracellular to periplasm)
   dAMP [extracellular] <=> dAMP [cytosol]

43. fatty acid peroxisomal transport via ABC system
   Tetradecenoyl-CoA [extracellular] + H2O [extracellular] + ATP [cytosol] <=> ADP [cytosol] + Phosphate [cytosol] + H+ [cytosol] + Tetradecenoyl-CoA [cytosol]

44. L-Prolinylglycine transport via diffusion (extracellular to periplasm)
   L-Prolinylglycine [extracellular] <=> L-Prolinylglycine [cytosol]

45. squalene endoplamic reticular transport
   Supraene [extracellular] <=> Supraene [cytosol]

46. Acyl-[acyl-carrier-protein] transporter, mitochondrial
   hexadecanoyl-acp [extracellular] <=> hexadecanoyl-acp [cytosol]

47. catechol transport via diffusion ( periplasm)
   Catechol [extracellular] <=> Catechol [cytosol]

48. 3-Methyl-2-oxopentanoate transport, diffusion, mitochondrial
   3MOP [extracellular] <=> 3MOP [cytosol]

49. Dipeptide transport (ala-gln)
   L-ala-L-gln [extracellular] <=> L-ala-L-gln [cytosol]

50. Nitrite reductase (Ubiquinol-8)
   H+ [extracellular] + Nitrite [extracellular] + 3 Ubiquinol-8 [extracellular] => 2 H2O [cytosol] + NH3 [cytosol] + 3 Ubiquinone-8 [cytosol]

51. Trans-Rxnbwi-115637.Ce.Maizeexp.Val_Val
   H+ [extracellular] + L-Valine [extracellular] <=> H+ [cytosol] + L-Valine [cytosol]

52. Cotransport of L-leucine and H+
   2 H+ [extracellular] + 2 L-Leucine [extracellular] <=> 2 H+ [cytosol] + 2 L-Leucine [cytosol]

53. Cotransport of L-histidine and H+
   2 H+ [extracellular] + 2 L-Histidine [extracellular] <=> 2 H+ [cytosol] + 2 L-Histidine [cytosol]

54. sodium independent glutamine/arginine exchange
   L-Arginine [extracellular] + L-Glutamine [extracellular] <=> L-Arginine [cytosol] + L-Glutamine [cytosol]

55. L-Lysine Transport Out Via Proton Antiport Reversible
   L-Lysine [extracellular] + H+ [extracellular] <=> L-Lysine [cytosol] + H+ [cytosol]

56. Cotransport of L-glycine and H+
   2 Glycine [extracellular] + 2 H+ [extracellular] <=> 2 Glycine [cytosol] + 2 H+ [cytosol]

57. Trans-Rxnbwi-115637.Ce.Maizeexp.Tyr_Tyr, EC 2.A.3.1.-
   L-Tyrosine [extracellular] + H+ [extracellular] <=> H+ [cytosol] + L-Tyrosine [cytosol]

58. -
   L-Glutamate [extracellular] + L-Proline [extracellular] <=> L-Glutamate [cytosol] + L-Proline [cytosol]

59. aspartate-glutamate peroxisomal shuttle
   L-Glutamate [extracellular] + L-Aspartate [extracellular] <=> L-Glutamate [cytosol] + L-Aspartate [cytosol]

60. Trans-Rxnbwi-115637.Ce.Maizeexp.Ile_Ile
   H+ [extracellular] + L-Isoleucine [extracellular] <=> H+ [cytosol] + L-Isoleucine [cytosol]

61. Cotransport of L-serine and H+
   2 L-Serine [extracellular] + 2 H+ [extracellular] <=> 2 L-Serine [cytosol] + 2 H+ [cytosol]

62. Cotransport of L-methionine and H+
   2 L-Methionine [extracellular] + 2 H+ [extracellular] <=> 2 L-Methionine [cytosol] + 2 H+ [cytosol]

63. Cotransport of L-phenylalanine and H+
   2 L-Phenylalanine [extracellular] + 2 H+ [extracellular] <=> 2 L-Phenylalanine [cytosol] + 2 H+ [cytosol]

64. Trans-Rxnbwi-115637.Ce.Maizeexp.Thr_Thr
   H+ [extracellular] + L-Threonine [extracellular] <=> H+ [cytosol] + L-Threonine [cytosol]

65. Nonpolar-Amino-Acid-Transporting Atpase, EC 3.6.3.22
   H2O [extracellular] + ATP [cytosol] + L-Tryptophan [extracellular] => ADP [cytosol] + Phosphate [cytosol] + L-Tryptophan [cytosol] + H+ [cytosol]

66. Cotransport of L-cysteine and H+
   2 H+ [extracellular] + 2 L-Cysteine [extracellular] <=> 2 H+ [cytosol] + 2 L-Cysteine [cytosol]

67. Asparagine/Na+ symporter
   L-Asparagine [extracellular] + Na+ [extracellular] <=> L-Asparagine [cytosol] + Na+ [cytosol]

68. Cotransport of L-alanine and H+
   2 L-Alanine [extracellular] + 2 H+ [extracellular] <=> 2 L-Alanine [cytosol] + 2 H+ [cytosol]

Subsystem: Transport